Ergosterol biosynthesis in Verticillium nonalfalfae

Class: Steroid metabolism. Proteins placed by automatic annotation (unreviewed entries).

Other members. Genes: ERG1_2 (D7B24_009084, A0A3M9Y3C6)
